Methylglyoxal degradation in Melaminivora suipulveris

Class: Secondary metabolite metabolism. Proteins placed by automatic annotation (unreviewed entries).

Sub-pathway: (R)-lactate from methylglyoxal
Step 1 of 2: lactoylglutathione lyase (EC 4.4.1.5). Genes: gloA (C6568_01000, A0A2R3Q8J0)
  (R)-S-lactoylglutathione = methylglyoxal + glutathione [RHEA:19069]
Step 2 of 2: hydroxyacylglutathione hydrolase (EC 3.1.2.6). Genes: gloB (C6568_01430, A0A2R3Q8F4)
  an S-(2-hydroxyacyl)glutathione + H2O = a 2-hydroxy carboxylate + glutathione + H(+) [RHEA:21864]
